Organism: Canis lupus familiaris

Ligands in cell-cell communication lists:
- SERPINE1: listed by ConnectomeDB2025; inferred from the human pair; PMID 12194987

Receptor: LRP1B